Metabolic network rhea_NEIMB of Neisseria meningitidis serogroup B (strain ATCC BAA-335 / MC58): one group of reactions.

- imidazoleglycerol-phosphate dehydratase: D-erythro-1-(imidazol-4-yl)glycerol 3-phosphate <=> 3-(imidazol-4-yl)-2-oxopropyl phosphate + H2O [generic compartment 1]. Genes: NMB1583
- 3-isopropylmalate dehydratase: (2S)-2-isopropylmalate <=> (2R,3S)-3-isopropylmalate [generic compartment 1]. Genes: NMB1036 or NMB1034
- ADP-dependent NAD(P)H-hydrate dehydratase: ADP + (6S)-NADHX <=> NADH + AMP + H(+) + phosphate [generic compartment 1]. Genes:  , 
- ADP-dependent NAD(P)H-hydrate dehydratase: ADP + (6S)-NADPHX <=> AMP + NADPH + H(+) + phosphate [generic compartment 1]. Genes:  , 
- 3-dehydroquinate synthase: 7-phospho-2-dehydro-3-deoxy-D-arabino-heptonate <=> 3-dehydroquinate + phosphate [generic compartment 1]. Genes: NMB1814
- 3-dehydroquinate dehydratase: 3-dehydroshikimate + H2O <=> 3-dehydroquinate [generic compartment 1]. Genes: NMB1446
- 3-hydroxyacyl-[acyl-carrier-protein] dehydratase: a (2E)-enoyl-[ACP] + H2O <=> a (3R)-hydroxyacyl-[ACP] [generic compartment 1]. Genes: NMB0179
- DNA-(apurinic or apyrimidinic site) lyase: a 5'-end 5'-phospho-2'-deoxyribonucleoside-DNA + a 3'-end 2'-deoxyribonucleotide-(2,3-dehydro-2,3-deoxyribose 5'-phosphate)-DNA <=> 2'-deoxyribonucleotide-(2'-deoxyribose 5'-phosphate)-2'-deoxyribonucleotide-DNA [generic compartment 1]. Genes: NMB1295
- dTDP-glucose 4,6-dehydratase: dTDP-4-dehydro-6-deoxy-alpha-D-glucose + H2O <=> dTDP-alpha-D-glucose [generic compartment 1]. Genes:  , 
- tryptophan synthase: L-tryptophan + D-glyceraldehyde 3-phosphate + H2O <=> (1S,2R)-1-C-(indol-3-yl)glycerol 3-phosphate + L-serine [generic compartment 1]. Genes: NMB0678 or NMB0699
- dihydroxy-acid dehydratase: (2R,3R)-2,3-dihydroxy-3-methylpentanoate <=> (S)-3-methyl-2-oxopentanoate + H2O [generic compartment 1]. Genes:  , 
- chorismate synthase: 5-O-(1-carboxyvinyl)-3-phosphoshikimate <=> chorismate + phosphate [generic compartment 1]. Genes: NMB1680
- dihydroxy-acid dehydratase: 3-methyl-2-oxobutanoate + H2O <=> (2R)-2,3-dihydroxy-3-methylbutanoate [generic compartment 1]. Genes:  , 
- phosphopyruvate hydratase: (2R)-2-phosphoglycerate <=> phosphoenolpyruvate + H2O [generic compartment 1]. Genes: NMB1285

Group: Lyases: carbon-oxygen lyases (EC 4.2)
